EMBL GEMs Thalassospira australica NP3b2: Valine, leucine, and isoleucine metabolism
Organism: Thalassospira australica NP3b2
21 reactions and 24 genes.
The model file names no subsystems; reactions are grouped by the subsystem or pathway that their identifiers have in BiGG, VMH, KEGG or MetaCyc, so a group may be only a fragment of its pathway.

- H2O + (S)-3-Hydroxyisobutyryl-CoA -> Coenzyme A + H+ + 3-Hydroxy-2-methylpropanoate in the cytosol. 3-hydroxyisobutyryl-CoA hydrolase (EC 3.1.2.4), no gene assigned.
- Nicotinamide adenine dinucleotide + 3-Hydroxy-2-methylpropanoate -> H+ + Nicotinamide adenine dinucleotide - reduced + (S)-Methylmalonate semialdehyde in the cytosol. 3-hydroxyisobutyrate dehydrogenase (EC 1.1.1.35), encoded by WP_033069725.1.
- H+ + 2 Pyruvate -> (S)-2-Acetolactate + CO2 in the cytosol. Acetolactate synthase (EC 2.2.1.6), encoded by WP_033069004.1 or (WP_033068454.1 and WP_033068455.1).
- (R)-2,3-Dihydroxy-3-methylbutanoate + Nicotinamide adenine dinucleotide phosphate <-> (S)-2-Acetolactate + H+ + Nicotinamide adenine dinucleotide phosphate - reduced in the cytosol. Ketol-acid reductoisomerase (2,3-dihydroxy-3-methylbutanoate) (EC 1.1.1.86), encoded by WP_033068456.1.
- O2 + 2 Isobutyryl-CoA -> 2 H2O + 2 2-Methylprop-2-enoyl-CoA in the cytosol. Acyl CoA dehydrogenase  isobutyryl CoA (EC 1.3.99.2), encoded by WP_033067843.1.
- (R)-2,3-Dihydroxy-3-methylbutanoate -> 3-Methyl-2-oxobutanoate + H2O in the cytosol. Dihydroxy-acid dehydratase (2,3-dihydroxy-3-methylbutanoate) (EC 4.2.1.9), encoded by WP_033067354.1 or WP_033067716.1 or WP_033069144.1 or WP_033070727.1.
- 3-Methyl-2-oxobutanoate + Acetyl-CoA + H2O -> 3-Carboxy-3-hydroxy-4-methylpentanoate + Coenzyme A + H+ in the cytosol. 2-isopropylmalate synthase (EC 2.3.3.13), encoded by WP_033069332.1 or WP_033069381.1.
- 2-Isopropylmaleate + H2O <-> 3-Carboxy-3-hydroxy-4-methylpentanoate in the cytosol. 2-isopropylmalate hydratase (EC 4.2.1.33), encoded by WP_033068079.1 or (WP_033068078.1 and WP_033068079.1).
- H2O + Nicotinamide adenine dinucleotide + L-Valine <-> 3-Methyl-2-oxobutanoate + H+ + Nicotinamide adenine dinucleotide - reduced + Ammonium in the cytosol. Valine dehydrogenase (EC 1.4.1.23, 1.4.1.9), encoded by WP_033067569.1.
- 2-Oxoglutarate + L-Valine <-> 3-Methyl-2-oxobutanoate + L-Glutamate in the cytosol. Valine transaminase (EC 2.6.1.6), encoded by WP_033068329.1 or WP_033068787.1 or WP_081944369.1.
- 2-Oxoglutarate + L-Isoleucine <-> (S)-3-Methyl-2-oxopentanoate + L-Glutamate in the cytosol. Isoleucine transaminase (EC 2.6.1.42), encoded by WP_033068329.1 or WP_033068787.1 or WP_081944369.1.
- 2-Oxoglutarate + L-Leucine <-> 4-Methyl-2-oxopentanoate + L-Glutamate in the cytosol. Leucine transaminase (EC 2.6.1.67), encoded by WP_081944369.1.
- 4-Methyl-2-oxopentanoate + L-Glutamate -> 2-Oxoglutarate + L-Leucine in the cytosol. Leucine transaminase (irreversible) (EC 2.6.1.67), encoded by WP_033068329.1 or WP_033068787.1.
- H2O + L-Leucine + Nicotinamide adenine dinucleotide <-> 4-Methyl-2-oxopentanoate + H+ + Nicotinamide adenine dinucleotide - reduced + Ammonium in the cytosol. L leucine dehydrogenase (EC 1.4.1.9), encoded by WP_033067569.1.
- 3-Carboxy-2-hydroxy-4-methylpentanoate + Nicotinamide adenine dinucleotide -> 3-Carboxy-4-methyl-2-oxopentanoate + H+ + Nicotinamide adenine dinucleotide - reduced in the cytosol. 3-isopropylmalate dehydrogenase (EC 1.1.1.85), encoded by WP_033068077.1 or WP_033068260.1.
- 3-Carboxy-4-methyl-2-oxopentanoate + H+ -> 4-Methyl-2-oxopentanoate + CO2 in the cytosol. 2-Oxo-4-methyl-3-carboxypentanoate decarboxylation (EC 1.1.1.85), encoded by WP_033068260.1 (can also be spontaneous).
- 3-Carboxy-2-hydroxy-4-methylpentanoate <-> 2-Isopropylmaleate + H2O in the cytosol. 3-isopropylmalate dehydratase (EC 4.2.1.33), encoded by WP_033068079.1 or (WP_033068078.1 and WP_033068079.1).
- L-Threonine -> 2-Oxobutanoate + Ammonium in the cytosol. L-threonine deaminase (EC 4.3.1.19), encoded by WP_033066985.1 or WP_033069475.1 or WP_033069507.1 or WP_033069733.1.
- 2-Oxobutanoate + H+ + Pyruvate -> (S)-2-Aceto-2-hydroxybutanoate + CO2 in the cytosol. 2-aceto-2-hydroxybutanoate synthase (EC 2.2.1.6), encoded by WP_033068454.1 and WP_033068455.1.
- (S)-2-Aceto-2-hydroxybutanoate + H+ + Nicotinamide adenine dinucleotide phosphate - reduced <-> (R)-2,3-Dihydroxy-3-methylpentanoate + Nicotinamide adenine dinucleotide phosphate in the cytosol. Ketol-acid reductoisomerase (2-Acetolactate) (EC 1.1.1.86), encoded by WP_033068456.1.
- (R)-2,3-Dihydroxy-3-methylpentanoate -> (S)-3-Methyl-2-oxopentanoate + H2O in the cytosol. Dihydroxy-acid dehydratase (2,3-dihydroxy-3-methylpentanoate) (EC 4.2.1.9), encoded by WP_033067354.1 or WP_033067716.1 or WP_033069144.1 or WP_033070727.1.

Genes: WP_033068454.1, WP_033068455.1, WP_033069004.1, WP_033067843.1, WP_033067354.1, WP_033067716.1, WP_033069144.1, WP_033070727.1, WP_033069725.1, WP_033068329.1, WP_033068787.1, WP_081944369.1, WP_033068077.1, WP_033068260.1, WP_033068079.1, WP_033068078.1, WP_033069332.1, WP_033069381.1, WP_033068456.1, WP_033067569.1, WP_033066985.1, WP_033069475.1, WP_033069507.1, WP_033069733.1